beta-Lactam resistance - Paenisporosarcina cavernae
KEGG pathway paek01501
Organism: Paenisporosarcina cavernae (Prokaryotes > Bacteria > Bacilli > Paenisporosarcina)
Genes are placed on KEGG's reference pathway by orthology. The organism may not use every step.
Only part of this genome's gene assignments is listed here.
Class: Human Diseases > Drug resistance: antimicrobial

Interactions and regulation (reference wiring, genes placed by orthology):
  Key: -> activation, -| inhibition, => induced expression, =| repressed expression, --- binding, -+- dissociation, ..> indirect effect, -/- lost interaction, ... state change.
  beta-Lactam antibiotics -| D3873_05795 [mrcA]; D3873_03855 [acrB]

Genes:
  D3873_05795: PBP1A family penicillin-binding protein [K05366; EC 2.4.99.28, 3.4.16.4]
  D3873_03855: efflux RND transporter permease subunit [K18138]
